Glycerophospholipid metabolism in Saccharomyces cerevisiae S288C (part 10 of 10)
Subsystem of ecYeastGEM (ecModels, model), a genome-scale metabolic model of Saccharomyces cerevisiae S288C. It holds 1019 reactions and 41 genes.

- monolysocardiolipin (1-16:0, 2-18:1, 4-18:1) [mitochondrial membrane] + phosphatidylcholine (1-18:1, 2-18:1) [mitochondrial membrane] + 8.2305e-06 prot_Q06510 [cytoplasm] -> 1-acylglycerophosphocholine (18:1) [mitochondrial membrane] + cardiolipin (1-16:0, 2-18:1, 3-18:1, 4-18:1) [mitochondrial membrane]. MLCL (1-16:0, 2-18:1, 4-18:1):PC (1-18:1, 2-18:1) acyltransferase, mitochondrial membrane (No1), encoded by TAZ1.
- 1-acylglycerophosphocholine (18:1) [mitochondrial membrane] + cardiolipin (1-16:1, 2-18:1, 3-18:1, 4-18:1) [mitochondrial membrane] + 8.2305e-06 prot_Q06510 [cytoplasm] -> monolysocardiolipin (1-16:1, 2-18:1, 4-18:1) [mitochondrial membrane] + phosphatidylcholine (1-18:1, 2-18:1) [mitochondrial membrane]. MLCL (1-16:1, 2-18:1, 4-18:1):PC (1-18:1, 2-18:1) acyltransferase, mitochondrial membrane (reversible) (No1), encoded by TAZ1.
- monolysocardiolipin (1-16:1, 2-18:1, 4-18:1) [mitochondrial membrane] + phosphatidylcholine (1-18:1, 2-18:1) [mitochondrial membrane] + 8.2305e-06 prot_Q06510 [cytoplasm] -> 1-acylglycerophosphocholine (18:1) [mitochondrial membrane] + cardiolipin (1-16:1, 2-18:1, 3-18:1, 4-18:1) [mitochondrial membrane]. MLCL (1-16:1, 2-18:1, 4-18:1):PC (1-18:1, 2-18:1) acyltransferase, mitochondrial membrane (No1), encoded by TAZ1.
- 1-acylglycerophosphocholine (16:0) [mitochondrial membrane] + cardiolipin (1-16:1, 2-18:1, 3-18:1, 4-18:1) [mitochondrial membrane] + 8.2305e-06 prot_Q06510 [cytoplasm] -> monolysocardiolipin (1-16:1, 2-18:1, 4-18:1) [mitochondrial membrane] + phosphatidylcholine (1-16:0, 2-18:1) [mitochondrial membrane]. MLCL (1-16:1, 2-18:1, 4-18:1):PC (1-16:0, 2-18:1) acyltransferase, mitochondrial membrane (reversible) (No1), encoded by TAZ1.
- 1-acylglycerophosphocholine (16:1) [mitochondrial membrane] + cardiolipin (1-16:1, 2-18:1, 3-18:1, 4-18:1) [mitochondrial membrane] + 8.2305e-06 prot_Q06510 [cytoplasm] -> monolysocardiolipin (1-16:1, 2-18:1, 4-18:1) [mitochondrial membrane] + phosphatidylcholine (1-16:1, 2-18:1) [mitochondrial membrane]. MLCL (1-16:1, 2-18:1, 4-18:1):PC (1-16:1, 2-18:1) acyltransferase, mitochondrial membrane (reversible) (No1), encoded by TAZ1.
- 1-acylglycerophosphocholine (18:0) [mitochondrial membrane] + cardiolipin (1-16:1, 2-18:1, 3-18:1, 4-18:1) [mitochondrial membrane] + 8.2305e-06 prot_Q06510 [cytoplasm] -> monolysocardiolipin (1-16:1, 2-18:1, 4-18:1) [mitochondrial membrane] + phosphatidylcholine (1-18:0, 2-18:1) [mitochondrial membrane]. MLCL (1-16:1, 2-18:1, 4-18:1):PC (1-18:0, 2-18:1) acyltransferase, mitochondrial membrane (reversible) (No1), encoded by TAZ1.
- 1-acylglycerophosphocholine (18:0) [mitochondrial membrane] + cardiolipin (1-16:0, 2-18:1, 3-18:1, 4-18:1) [mitochondrial membrane] + 8.2305e-06 prot_Q06510 [cytoplasm] -> monolysocardiolipin (1-16:0, 2-18:1, 4-18:1) [mitochondrial membrane] + phosphatidylcholine (1-18:0, 2-18:1) [mitochondrial membrane]. MLCL (1-16:0, 2-18:1, 4-18:1):PC (1-18:0, 2-18:1) acyltransferase, mitochondrial membrane (reversible) (No1), encoded by TAZ1.
- H2O [mitochondrial membrane] + cardiolipin (1-16:0, 2-16:1, 3-16:0, 4-16:1) [mitochondrial membrane] + 1.7253e-06 prot_P53264 [cytoplasm] -> H+ [mitochondrial membrane] + palmitate [mitochondrial membrane] + monolysocardiolipin (1-16:0, 2-16:1, 4-16:1) [mitochondrial membrane]. CL (1-16:0, 2-16:1, 3-16:0, 4-16:1) phospholipase (3-position), mitochondrial membrane (No1), encoded by CLD1.
- CDP-diacylglycerol (1-16:1, 2-16:1) [mitochondrial membrane] + phosphatidylglycerol (1-16:0, 2-16:1) [mitochondrial membrane] + 0.13537 prot_Q07560 [cytoplasm] -> 2 H+ [mitochondrial membrane] + CMP [mitochondrial membrane] + cardiolipin (1-16:1, 2-16:1, 3-16:0, 4-16:1) [mitochondrial membrane]. CL synthase (1-16:1, 2-16:1, 3-16:0, 4-16:1), mitochondrial membrane (No1), encoded by CRD1.
- CDP-diacylglycerol (1-18:0, 2-16:1) [mitochondrial membrane] + phosphatidylglycerol (1-16:0, 2-16:1) [mitochondrial membrane] + 0.13537 prot_Q07560 [cytoplasm] -> 2 H+ [mitochondrial membrane] + CMP [mitochondrial membrane] + cardiolipin (1-18:0, 2-16:1, 3-16:0, 4-16:1) [mitochondrial membrane]. CL synthase (1-18:0, 2-16:1, 3-16:0, 4-16:1), mitochondrial membrane (No1), encoded by CRD1.
- H2O [mitochondrial membrane] + cardiolipin (1-18:0, 2-16:1, 3-16:0, 4-16:1) [mitochondrial membrane] + 1.7253e-06 prot_P53264 [cytoplasm] -> H+ [mitochondrial membrane] + monolysocardiolipin (2-16:1, 3-16:0, 4-16:1) [mitochondrial membrane] + stearate [mitochondrial membrane]. CL (1-18:0, 2-16:1, 3-16:0, 4-16:1) phospholipase (1-position), mitochondrial membrane (No1), encoded by CLD1.
- H2O [mitochondrial membrane] + cardiolipin (1-18:0, 2-16:1, 3-16:0, 4-16:1) [mitochondrial membrane] + 1.7253e-06 prot_P53264 [cytoplasm] -> H+ [mitochondrial membrane] + palmitate [mitochondrial membrane] + monolysocardiolipin (1-18:0, 2-16:1, 4-16:1) [mitochondrial membrane]. CL (1-18:0, 2-16:1, 3-16:0, 4-16:1) phospholipase (3-position), mitochondrial membrane (No1), encoded by CLD1.
- CDP-diacylglycerol (1-18:1, 2-16:1) [mitochondrial membrane] + phosphatidylglycerol (1-16:0, 2-16:1) [mitochondrial membrane] + 0.13537 prot_Q07560 [cytoplasm] -> 2 H+ [mitochondrial membrane] + CMP [mitochondrial membrane] + cardiolipin (1-18:1, 2-16:1, 3-16:0, 4-16:1) [mitochondrial membrane]. CL synthase (1-18:1, 2-16:1, 3-16:0, 4-16:1), mitochondrial membrane (No1), encoded by CRD1.
- CDP-diacylglycerol (1-16:0, 2-18:1) [mitochondrial membrane] + phosphatidylglycerol (1-16:0, 2-16:1) [mitochondrial membrane] + 0.13537 prot_Q07560 [cytoplasm] -> 2 H+ [mitochondrial membrane] + CMP [mitochondrial membrane] + cardiolipin (1-16:0, 2-18:1, 3-16:0, 4-16:1) [mitochondrial membrane]. CL synthase (1-16:0, 2-18:1, 3-16:0, 4-16:1), mitochondrial membrane (No1), encoded by CRD1.
- H2O [mitochondrial membrane] + cardiolipin (1-16:0, 2-18:1, 3-16:0, 4-16:1) [mitochondrial membrane] + 1.7253e-06 prot_P53264 [cytoplasm] -> H+ [mitochondrial membrane] + palmitate [mitochondrial membrane] + monolysocardiolipin (2-18:1, 3-16:0, 4-16:1) [mitochondrial membrane]. CL (1-16:0, 2-18:1, 3-16:0, 4-16:1) phospholipase (1-position), mitochondrial membrane (No1), encoded by CLD1.
- H2O [mitochondrial membrane] + cardiolipin (1-16:0, 2-18:1, 3-16:0, 4-16:1) [mitochondrial membrane] + 1.7253e-06 prot_P53264 [cytoplasm] -> H+ [mitochondrial membrane] + palmitate [mitochondrial membrane] + monolysocardiolipin (1-16:0, 2-18:1, 4-16:1) [mitochondrial membrane]. CL (1-16:0, 2-18:1, 3-16:0, 4-16:1) phospholipase (3-position), mitochondrial membrane (No1), encoded by CLD1.
- CDP-diacylglycerol (1-16:1, 2-18:1) [mitochondrial membrane] + phosphatidylglycerol (1-16:0, 2-16:1) [mitochondrial membrane] + 0.13537 prot_Q07560 [cytoplasm] -> 2 H+ [mitochondrial membrane] + CMP [mitochondrial membrane] + cardiolipin (1-16:1, 2-18:1, 3-16:0, 4-16:1) [mitochondrial membrane]. CL synthase (1-16:1, 2-18:1, 3-16:0, 4-16:1), mitochondrial membrane (No1), encoded by CRD1.
- H2O [mitochondrial membrane] + phosphatidylglycerol (1-16:0, 2-16:1) [mitochondrial membrane] + 1.3228e-05 prot_Q08959 [cytoplasm] -> 2 H+ [mitochondrial membrane] + glycerol 3-phosphate [mitochondrial membrane] + diglyceride (1-16:0, 2-16:1) [mitochondrial membrane]. PG phospholipase C (1-16:0, 2-16:1), mitochondrial membrane (No1), encoded by PGC1.
- CDP-diacylglycerol (1-16:1, 2-16:1) [mitochondrial membrane] + glycerol 3-phosphate [mitochondrial membrane] + 0.00011871 prot_P25578 [cytoplasm] -> CMP [mitochondrial membrane] + 3-(3-sn-phosphatidyl)-sn-glycerol 1-phosphate (1-16:1, 2-16:1) [mitochondrial membrane]. phosphatidylglycerolphosphate synthase (1-16:1, 2-16:1), mitochondrial membrane (No1), encoded by PGS1.
- 3-(3-sn-phosphatidyl)-sn-glycerol 1-phosphate (1-16:1, 2-16:1) [mitochondrial membrane] + H2O [mitochondrial membrane] + 1.1574e-05 prot_P38812 [cytoplasm] -> 2 H+ [mitochondrial membrane] + phosphate [mitochondrial membrane] + phosphatidylglycerol (1-16:1, 2-16:1) [mitochondrial membrane]. PGP phosphatase (1-16:1, 2-16:1), mitochondrial membrane (No1), encoded by GEP4.
- CDP-diacylglycerol (1-16:0, 2-16:1) [mitochondrial membrane] + phosphatidylglycerol (1-16:1, 2-16:1) [mitochondrial membrane] + 0.13537 prot_Q07560 [cytoplasm] -> 2 H+ [mitochondrial membrane] + CMP [mitochondrial membrane] + cardiolipin (1-16:0, 2-16:1, 3-16:1, 4-16:1) [mitochondrial membrane]. CL synthase (1-16:0, 2-16:1, 3-16:1, 4-16:1), mitochondrial membrane (No1), encoded by CRD1.
- CDP-diacylglycerol (1-16:1, 2-16:1) [mitochondrial membrane] + phosphatidylglycerol (1-16:1, 2-16:1) [mitochondrial membrane] + 0.13537 prot_Q07560 [cytoplasm] -> 2 H+ [mitochondrial membrane] + CMP [mitochondrial membrane] + cardiolipin (1-16:1, 2-16:1, 3-16:1, 4-16:1) [mitochondrial membrane]. CL synthase (1-16:1, 2-16:1, 3-16:1, 4-16:1), mitochondrial membrane (No1), encoded by CRD1.
- CDP-diacylglycerol (1-18:0, 2-16:1) [mitochondrial membrane] + phosphatidylglycerol (1-16:1, 2-16:1) [mitochondrial membrane] + 0.13537 prot_Q07560 [cytoplasm] -> 2 H+ [mitochondrial membrane] + CMP [mitochondrial membrane] + cardiolipin (1-18:0, 2-16:1, 3-16:1, 4-16:1) [mitochondrial membrane]. CL synthase (1-18:0, 2-16:1, 3-16:1, 4-16:1), mitochondrial membrane (No1), encoded by CRD1.
- CDP-diacylglycerol (1-18:1, 2-16:1) [mitochondrial membrane] + phosphatidylglycerol (1-16:1, 2-16:1) [mitochondrial membrane] + 0.13537 prot_Q07560 [cytoplasm] -> 2 H+ [mitochondrial membrane] + CMP [mitochondrial membrane] + cardiolipin (1-18:1, 2-16:1, 3-16:1, 4-16:1) [mitochondrial membrane]. CL synthase (1-18:1, 2-16:1, 3-16:1, 4-16:1), mitochondrial membrane (No1), encoded by CRD1.
- CDP-diacylglycerol (1-16:0, 2-18:1) [mitochondrial membrane] + phosphatidylglycerol (1-16:1, 2-16:1) [mitochondrial membrane] + 0.13537 prot_Q07560 [cytoplasm] -> 2 H+ [mitochondrial membrane] + CMP [mitochondrial membrane] + cardiolipin (1-16:0, 2-18:1, 3-16:1, 4-16:1) [mitochondrial membrane]. CL synthase (1-16:0, 2-18:1, 3-16:1, 4-16:1), mitochondrial membrane (No1), encoded by CRD1.
- CDP-diacylglycerol (1-16:1, 2-18:1) [mitochondrial membrane] + phosphatidylglycerol (1-16:1, 2-16:1) [mitochondrial membrane] + 0.13537 prot_Q07560 [cytoplasm] -> 2 H+ [mitochondrial membrane] + CMP [mitochondrial membrane] + cardiolipin (1-16:1, 2-18:1, 3-16:1, 4-16:1) [mitochondrial membrane]. CL synthase (1-16:1, 2-18:1, 3-16:1, 4-16:1), mitochondrial membrane (No1), encoded by CRD1.
- H2O [mitochondrial membrane] + phosphatidylglycerol (1-16:1, 2-16:1) [mitochondrial membrane] + 1.3228e-05 prot_Q08959 [cytoplasm] -> 2 H+ [mitochondrial membrane] + glycerol 3-phosphate [mitochondrial membrane] + diglyceride (1-16:1, 2-16:1) [mitochondrial membrane]. PG phospholipase C (1-16:1, 2-16:1), mitochondrial membrane (No1), encoded by PGC1.
- CDP-diacylglycerol (1-18:0, 2-16:1) [mitochondrial membrane] + glycerol 3-phosphate [mitochondrial membrane] + 0.00011871 prot_P25578 [cytoplasm] -> CMP [mitochondrial membrane] + 3-(3-sn-phosphatidyl)-sn-glycerol 1-phosphate (1-18:0, 2-16:1) [mitochondrial membrane]. phosphatidylglycerolphosphate synthase (1-18:0, 2-16:1), mitochondrial membrane (No1), encoded by PGS1.
- 3-(3-sn-phosphatidyl)-sn-glycerol 1-phosphate (1-18:0, 2-16:1) [mitochondrial membrane] + H2O [mitochondrial membrane] + 1.1574e-05 prot_P38812 [cytoplasm] -> 2 H+ [mitochondrial membrane] + phosphate [mitochondrial membrane] + phosphatidylglycerol (1-18:0, 2-16:1) [mitochondrial membrane]. PGP phosphatase (1-18:0, 2-16:1), mitochondrial membrane (No1), encoded by GEP4.
- CDP-diacylglycerol (1-16:0, 2-16:1) [mitochondrial membrane] + phosphatidylglycerol (1-18:0, 2-16:1) [mitochondrial membrane] + 0.13537 prot_Q07560 [cytoplasm] -> 2 H+ [mitochondrial membrane] + CMP [mitochondrial membrane] + cardiolipin (1-16:0, 2-16:1, 3-18:0, 4-16:1) [mitochondrial membrane]. CL synthase (1-16:0, 2-16:1, 3-18:0, 4-16:1), mitochondrial membrane (No1), encoded by CRD1.
- H2O [mitochondrial membrane] + cardiolipin (1-16:0, 2-16:1, 3-18:0, 4-16:1) [mitochondrial membrane] + 1.7253e-06 prot_P53264 [cytoplasm] -> H+ [mitochondrial membrane] + palmitate [mitochondrial membrane] + monolysocardiolipin (2-16:1, 3-18:0, 4-16:1) [mitochondrial membrane]. CL (1-16:0, 2-16:1, 3-18:0, 4-16:1) phospholipase (1-position), mitochondrial membrane (No1), encoded by CLD1.
- H2O [mitochondrial membrane] + cardiolipin (1-16:0, 2-16:1, 3-18:0, 4-16:1) [mitochondrial membrane] + 1.7253e-06 prot_P53264 [cytoplasm] -> H+ [mitochondrial membrane] + stearate [mitochondrial membrane] + monolysocardiolipin (1-16:0, 2-16:1, 4-16:1) [mitochondrial membrane]. CL (1-16:0, 2-16:1, 3-18:0, 4-16:1) phospholipase (3-position), mitochondrial membrane (No1), encoded by CLD1.
- CDP-diacylglycerol (1-16:1, 2-16:1) [mitochondrial membrane] + phosphatidylglycerol (1-18:0, 2-16:1) [mitochondrial membrane] + 0.13537 prot_Q07560 [cytoplasm] -> 2 H+ [mitochondrial membrane] + CMP [mitochondrial membrane] + cardiolipin (1-16:1, 2-16:1, 3-18:0, 4-16:1) [mitochondrial membrane]. CL synthase (1-16:1, 2-16:1, 3-18:0, 4-16:1), mitochondrial membrane (No1), encoded by CRD1.
- CDP-diacylglycerol (1-18:0, 2-16:1) [mitochondrial membrane] + phosphatidylglycerol (1-18:0, 2-16:1) [mitochondrial membrane] + 0.13537 prot_Q07560 [cytoplasm] -> 2 H+ [mitochondrial membrane] + CMP [mitochondrial membrane] + cardiolipin (1-18:0, 2-16:1, 3-18:0, 4-16:1) [mitochondrial membrane]. CL synthase (1-18:0, 2-16:1, 3-18:0, 4-16:1), mitochondrial membrane (No1), encoded by CRD1.
- H2O [mitochondrial membrane] + cardiolipin (1-18:0, 2-16:1, 3-18:0, 4-16:1) [mitochondrial membrane] + 1.7253e-06 prot_P53264 [cytoplasm] -> H+ [mitochondrial membrane] + monolysocardiolipin (2-16:1, 3-18:0, 4-16:1) [mitochondrial membrane] + stearate [mitochondrial membrane]. CL (1-18:0, 2-16:1, 3-18:0, 4-16:1) phospholipase (1-position), mitochondrial membrane (No1), encoded by CLD1.
- H2O [mitochondrial membrane] + cardiolipin (1-18:0, 2-16:1, 3-18:0, 4-16:1) [mitochondrial membrane] + 1.7253e-06 prot_P53264 [cytoplasm] -> H+ [mitochondrial membrane] + stearate [mitochondrial membrane] + monolysocardiolipin (1-18:0, 2-16:1, 4-16:1) [mitochondrial membrane]. CL (1-18:0, 2-16:1, 3-18:0, 4-16:1) phospholipase (3-position), mitochondrial membrane (No1), encoded by CLD1.
- CDP-diacylglycerol (1-18:1, 2-16:1) [mitochondrial membrane] + phosphatidylglycerol (1-18:0, 2-16:1) [mitochondrial membrane] + 0.13537 prot_Q07560 [cytoplasm] -> 2 H+ [mitochondrial membrane] + CMP [mitochondrial membrane] + cardiolipin (1-18:1, 2-16:1, 3-18:0, 4-16:1) [mitochondrial membrane]. CL synthase (1-18:1, 2-16:1, 3-18:0, 4-16:1), mitochondrial membrane (No1), encoded by CRD1.
- CDP-diacylglycerol (1-16:0, 2-18:1) [mitochondrial membrane] + phosphatidylglycerol (1-18:0, 2-16:1) [mitochondrial membrane] + 0.13537 prot_Q07560 [cytoplasm] -> 2 H+ [mitochondrial membrane] + CMP [mitochondrial membrane] + cardiolipin (1-16:0, 2-18:1, 3-18:0, 4-16:1) [mitochondrial membrane]. CL synthase (1-16:0, 2-18:1, 3-18:0, 4-16:1), mitochondrial membrane (No1), encoded by CRD1.
- H2O [mitochondrial membrane] + cardiolipin (1-16:0, 2-18:1, 3-18:0, 4-16:1) [mitochondrial membrane] + 1.7253e-06 prot_P53264 [cytoplasm] -> H+ [mitochondrial membrane] + palmitate [mitochondrial membrane] + monolysocardiolipin (2-18:1, 3-18:0, 4-16:1) [mitochondrial membrane]. CL (1-16:0, 2-18:1, 3-18:0, 4-16:1) phospholipase (1-position), mitochondrial membrane (No1), encoded by CLD1.
- H2O [mitochondrial membrane] + cardiolipin (1-16:0, 2-18:1, 3-18:0, 4-16:1) [mitochondrial membrane] + 1.7253e-06 prot_P53264 [cytoplasm] -> H+ [mitochondrial membrane] + stearate [mitochondrial membrane] + monolysocardiolipin (1-16:0, 2-18:1, 4-16:1) [mitochondrial membrane]. CL (1-16:0, 2-18:1, 3-18:0, 4-16:1) phospholipase (3-position), mitochondrial membrane (No1), encoded by CLD1.
- CDP-diacylglycerol (1-16:1, 2-18:1) [mitochondrial membrane] + phosphatidylglycerol (1-18:0, 2-16:1) [mitochondrial membrane] + 0.13537 prot_Q07560 [cytoplasm] -> 2 H+ [mitochondrial membrane] + CMP [mitochondrial membrane] + cardiolipin (1-16:1, 2-18:1, 3-18:0, 4-16:1) [mitochondrial membrane]. CL synthase (1-16:1, 2-18:1, 3-18:0, 4-16:1), mitochondrial membrane (No1), encoded by CRD1.
- H2O [mitochondrial membrane] + phosphatidylglycerol (1-18:0, 2-16:1) [mitochondrial membrane] + 1.3228e-05 prot_Q08959 [cytoplasm] -> 2 H+ [mitochondrial membrane] + glycerol 3-phosphate [mitochondrial membrane] + diglyceride (1-18:0, 2-16:1) [mitochondrial membrane]. PG phospholipase C (1-18:0, 2-16:1), mitochondrial membrane (No1), encoded by PGC1.
- CDP-diacylglycerol (1-18:1, 2-16:1) [mitochondrial membrane] + glycerol 3-phosphate [mitochondrial membrane] + 0.00011871 prot_P25578 [cytoplasm] -> CMP [mitochondrial membrane] + 3-(3-sn-phosphatidyl)-sn-glycerol 1-phosphate (1-18:1, 2-16:1) [mitochondrial membrane]. phosphatidylglycerolphosphate synthase (1-18:1, 2-16:1), mitochondrial membrane (No1), encoded by PGS1.
- 3-(3-sn-phosphatidyl)-sn-glycerol 1-phosphate (1-18:1, 2-16:1) [mitochondrial membrane] + H2O [mitochondrial membrane] + 1.1574e-05 prot_P38812 [cytoplasm] -> 2 H+ [mitochondrial membrane] + phosphate [mitochondrial membrane] + phosphatidylglycerol (1-18:1, 2-16:1) [mitochondrial membrane]. PGP phosphatase (1-18:1, 2-16:1), mitochondrial membrane (No1), encoded by GEP4.
- CDP-diacylglycerol (1-16:0, 2-16:1) [mitochondrial membrane] + phosphatidylglycerol (1-18:1, 2-16:1) [mitochondrial membrane] + 0.13537 prot_Q07560 [cytoplasm] -> 2 H+ [mitochondrial membrane] + CMP [mitochondrial membrane] + cardiolipin (1-16:0, 2-16:1, 3-18:1, 4-16:1) [mitochondrial membrane]. CL synthase (1-16:0, 2-16:1, 3-18:1, 4-16:1), mitochondrial membrane (No1), encoded by CRD1.
- CDP-diacylglycerol (1-16:1, 2-16:1) [mitochondrial membrane] + phosphatidylglycerol (1-18:1, 2-16:1) [mitochondrial membrane] + 0.13537 prot_Q07560 [cytoplasm] -> 2 H+ [mitochondrial membrane] + CMP [mitochondrial membrane] + cardiolipin (1-16:1, 2-16:1, 3-18:1, 4-16:1) [mitochondrial membrane]. CL synthase (1-16:1, 2-16:1, 3-18:1, 4-16:1), mitochondrial membrane (No1), encoded by CRD1.
- CDP-diacylglycerol (1-18:0, 2-16:1) [mitochondrial membrane] + phosphatidylglycerol (1-18:1, 2-16:1) [mitochondrial membrane] + 0.13537 prot_Q07560 [cytoplasm] -> 2 H+ [mitochondrial membrane] + CMP [mitochondrial membrane] + cardiolipin (1-18:0, 2-16:1, 3-18:1, 4-16:1) [mitochondrial membrane]. CL synthase (1-18:0, 2-16:1, 3-18:1, 4-16:1), mitochondrial membrane (No1), encoded by CRD1.
- CDP-diacylglycerol (1-18:1, 2-16:1) [mitochondrial membrane] + phosphatidylglycerol (1-18:1, 2-16:1) [mitochondrial membrane] + 0.13537 prot_Q07560 [cytoplasm] -> 2 H+ [mitochondrial membrane] + CMP [mitochondrial membrane] + cardiolipin (1-18:1, 2-16:1, 3-18:1, 4-16:1) [mitochondrial membrane]. CL synthase (1-18:1, 2-16:1, 3-18:1, 4-16:1), mitochondrial membrane (No1), encoded by CRD1.
- CDP-diacylglycerol (1-16:0, 2-18:1) [mitochondrial membrane] + phosphatidylglycerol (1-18:1, 2-16:1) [mitochondrial membrane] + 0.13537 prot_Q07560 [cytoplasm] -> 2 H+ [mitochondrial membrane] + CMP [mitochondrial membrane] + cardiolipin (1-16:0, 2-18:1, 3-18:1, 4-16:1) [mitochondrial membrane]. CL synthase (1-16:0, 2-18:1, 3-18:1, 4-16:1), mitochondrial membrane (No1), encoded by CRD1.
- CDP-diacylglycerol (1-16:1, 2-18:1) [mitochondrial membrane] + phosphatidylglycerol (1-18:1, 2-16:1) [mitochondrial membrane] + 0.13537 prot_Q07560 [cytoplasm] -> 2 H+ [mitochondrial membrane] + CMP [mitochondrial membrane] + cardiolipin (1-16:1, 2-18:1, 3-18:1, 4-16:1) [mitochondrial membrane]. CL synthase (1-16:1, 2-18:1, 3-18:1, 4-16:1), mitochondrial membrane (No1), encoded by CRD1.
- H2O [mitochondrial membrane] + phosphatidylglycerol (1-18:1, 2-16:1) [mitochondrial membrane] + 1.3228e-05 prot_Q08959 [cytoplasm] -> 2 H+ [mitochondrial membrane] + glycerol 3-phosphate [mitochondrial membrane] + diglyceride (1-18:1, 2-16:1) [mitochondrial membrane]. PG phospholipase C (1-18:1, 2-16:1), mitochondrial membrane (No1), encoded by PGC1.
- CDP-diacylglycerol (1-16:0, 2-18:1) [mitochondrial membrane] + glycerol 3-phosphate [mitochondrial membrane] + 0.00011871 prot_P25578 [cytoplasm] -> CMP [mitochondrial membrane] + 3-(3-sn-phosphatidyl)-sn-glycerol 1-phosphate (1-16:0, 2-18:1) [mitochondrial membrane]. phosphatidylglycerolphosphate synthase (1-16:0, 2-18:1), mitochondrial membrane (No1), encoded by PGS1.
- 3-(3-sn-phosphatidyl)-sn-glycerol 1-phosphate (1-16:0, 2-18:1) [mitochondrial membrane] + H2O [mitochondrial membrane] + 1.1574e-05 prot_P38812 [cytoplasm] -> 2 H+ [mitochondrial membrane] + phosphate [mitochondrial membrane] + phosphatidylglycerol (1-16:0, 2-18:1) [mitochondrial membrane]. PGP phosphatase (1-16:0, 2-18:1), mitochondrial membrane (No1), encoded by GEP4.
- CDP-diacylglycerol (1-16:0, 2-16:1) [mitochondrial membrane] + phosphatidylglycerol (1-16:0, 2-18:1) [mitochondrial membrane] + 0.13537 prot_Q07560 [cytoplasm] -> 2 H+ [mitochondrial membrane] + CMP [mitochondrial membrane] + cardiolipin (1-16:0, 2-16:1, 3-16:0, 4-18:1) [mitochondrial membrane]. CL synthase (1-16:0, 2-16:1, 3-16:0, 4-18:1), mitochondrial membrane (No1), encoded by CRD1.
- H2O [mitochondrial membrane] + cardiolipin (1-16:0, 2-16:1, 3-16:0, 4-18:1) [mitochondrial membrane] + 1.7253e-06 prot_P53264 [cytoplasm] -> H+ [mitochondrial membrane] + palmitate [mitochondrial membrane] + monolysocardiolipin (2-16:1, 3-16:0, 4-18:1) [mitochondrial membrane]. CL (1-16:0, 2-16:1, 3-16:0, 4-18:1) phospholipase (1-position), mitochondrial membrane (No1), encoded by CLD1.
- H2O [mitochondrial membrane] + cardiolipin (1-16:0, 2-16:1, 3-16:0, 4-18:1) [mitochondrial membrane] + 1.7253e-06 prot_P53264 [cytoplasm] -> H+ [mitochondrial membrane] + palmitate [mitochondrial membrane] + monolysocardiolipin (1-16:0, 2-16:1, 4-18:1) [mitochondrial membrane]. CL (1-16:0, 2-16:1, 3-16:0, 4-18:1) phospholipase (3-position), mitochondrial membrane (No1), encoded by CLD1.
- CDP-diacylglycerol (1-16:1, 2-16:1) [mitochondrial membrane] + phosphatidylglycerol (1-16:0, 2-18:1) [mitochondrial membrane] + 0.13537 prot_Q07560 [cytoplasm] -> 2 H+ [mitochondrial membrane] + CMP [mitochondrial membrane] + cardiolipin (1-16:1, 2-16:1, 3-16:0, 4-18:1) [mitochondrial membrane]. CL synthase (1-16:1, 2-16:1, 3-16:0, 4-18:1), mitochondrial membrane (No1), encoded by CRD1.
- CDP-diacylglycerol (1-18:0, 2-16:1) [mitochondrial membrane] + phosphatidylglycerol (1-16:0, 2-18:1) [mitochondrial membrane] + 0.13537 prot_Q07560 [cytoplasm] -> 2 H+ [mitochondrial membrane] + CMP [mitochondrial membrane] + cardiolipin (1-18:0, 2-16:1, 3-16:0, 4-18:1) [mitochondrial membrane]. CL synthase (1-18:0, 2-16:1, 3-16:0, 4-18:1), mitochondrial membrane (No1), encoded by CRD1.
- H2O [mitochondrial membrane] + cardiolipin (1-18:0, 2-16:1, 3-16:0, 4-18:1) [mitochondrial membrane] + 1.7253e-06 prot_P53264 [cytoplasm] -> H+ [mitochondrial membrane] + monolysocardiolipin (2-16:1, 3-16:0, 4-18:1) [mitochondrial membrane] + stearate [mitochondrial membrane]. CL (1-18:0, 2-16:1, 3-16:0, 4-18:1) phospholipase (1-position), mitochondrial membrane (No1), encoded by CLD1.
- H2O [mitochondrial membrane] + cardiolipin (1-18:0, 2-16:1, 3-16:0, 4-18:1) [mitochondrial membrane] + 1.7253e-06 prot_P53264 [cytoplasm] -> H+ [mitochondrial membrane] + palmitate [mitochondrial membrane] + monolysocardiolipin (1-18:0, 2-16:1, 4-18:1) [mitochondrial membrane]. CL (1-18:0, 2-16:1, 3-16:0, 4-18:1) phospholipase (3-position), mitochondrial membrane (No1), encoded by CLD1.
- CDP-diacylglycerol (1-18:1, 2-16:1) [mitochondrial membrane] + phosphatidylglycerol (1-16:0, 2-18:1) [mitochondrial membrane] + 0.13537 prot_Q07560 [cytoplasm] -> 2 H+ [mitochondrial membrane] + CMP [mitochondrial membrane] + cardiolipin (1-18:1, 2-16:1, 3-16:0, 4-18:1) [mitochondrial membrane]. CL synthase (1-18:1, 2-16:1, 3-16:0, 4-18:1), mitochondrial membrane (No1), encoded by CRD1.
- CDP-diacylglycerol (1-16:0, 2-18:1) [mitochondrial membrane] + phosphatidylglycerol (1-16:0, 2-18:1) [mitochondrial membrane] + 0.13537 prot_Q07560 [cytoplasm] -> 2 H+ [mitochondrial membrane] + CMP [mitochondrial membrane] + cardiolipin (1-16:0, 2-18:1, 3-16:0, 4-18:1) [mitochondrial membrane]. CL synthase (1-16:0, 2-18:1, 3-16:0, 4-18:1), mitochondrial membrane (No1), encoded by CRD1.
- H2O [mitochondrial membrane] + cardiolipin (1-16:0, 2-18:1, 3-16:0, 4-18:1) [mitochondrial membrane] + 1.7253e-06 prot_P53264 [cytoplasm] -> H+ [mitochondrial membrane] + palmitate [mitochondrial membrane] + monolysocardiolipin (2-18:1, 3-16:0, 4-18:1) [mitochondrial membrane]. CL (1-16:0, 2-18:1, 3-16:0, 4-18:1) phospholipase (1-position), mitochondrial membrane (No1), encoded by CLD1.
- H2O [mitochondrial membrane] + cardiolipin (1-16:0, 2-18:1, 3-16:0, 4-18:1) [mitochondrial membrane] + 1.7253e-06 prot_P53264 [cytoplasm] -> H+ [mitochondrial membrane] + palmitate [mitochondrial membrane] + monolysocardiolipin (1-16:0, 2-18:1, 4-18:1) [mitochondrial membrane]. CL (1-16:0, 2-18:1, 3-16:0, 4-18:1) phospholipase (3-position), mitochondrial membrane (No1), encoded by CLD1.
- CDP-diacylglycerol (1-16:1, 2-18:1) [mitochondrial membrane] + phosphatidylglycerol (1-16:0, 2-18:1) [mitochondrial membrane] + 0.13537 prot_Q07560 [cytoplasm] -> 2 H+ [mitochondrial membrane] + CMP [mitochondrial membrane] + cardiolipin (1-16:1, 2-18:1, 3-16:0, 4-18:1) [mitochondrial membrane]. CL synthase (1-16:1, 2-18:1, 3-16:0, 4-18:1), mitochondrial membrane (No1), encoded by CRD1.
- H2O [mitochondrial membrane] + phosphatidylglycerol (1-16:0, 2-18:1) [mitochondrial membrane] + 1.3228e-05 prot_Q08959 [cytoplasm] -> 2 H+ [mitochondrial membrane] + glycerol 3-phosphate [mitochondrial membrane] + diglyceride (1-16:0, 2-18:1) [mitochondrial membrane]. PG phospholipase C (1-16:0, 2-18:1), mitochondrial membrane (No1), encoded by PGC1.
- CDP-diacylglycerol (1-16:1, 2-18:1) [mitochondrial membrane] + glycerol 3-phosphate [mitochondrial membrane] + 0.00011871 prot_P25578 [cytoplasm] -> CMP [mitochondrial membrane] + 3-(3-sn-phosphatidyl)-sn-glycerol 1-phosphate (1-16:1, 2-18:1) [mitochondrial membrane]. phosphatidylglycerolphosphate synthase (1-16:1, 2-18:1), mitochondrial membrane (No1), encoded by PGS1.
- 3-(3-sn-phosphatidyl)-sn-glycerol 1-phosphate (1-16:1, 2-18:1) [mitochondrial membrane] + H2O [mitochondrial membrane] + 1.1574e-05 prot_P38812 [cytoplasm] -> 2 H+ [mitochondrial membrane] + phosphate [mitochondrial membrane] + phosphatidylglycerol (1-16:1, 2-18:1) [mitochondrial membrane]. PGP phosphatase (1-16:1, 2-18:1), mitochondrial membrane (No1), encoded by GEP4.
- CDP-diacylglycerol (1-16:0, 2-16:1) [mitochondrial membrane] + phosphatidylglycerol (1-16:1, 2-18:1) [mitochondrial membrane] + 0.13537 prot_Q07560 [cytoplasm] -> 2 H+ [mitochondrial membrane] + CMP [mitochondrial membrane] + cardiolipin (1-16:0, 2-16:1, 3-16:1, 4-18:1) [mitochondrial membrane]. CL synthase (1-16:0, 2-16:1, 3-16:1, 4-18:1), mitochondrial membrane (No1), encoded by CRD1.
- CDP-diacylglycerol (1-16:1, 2-16:1) [mitochondrial membrane] + phosphatidylglycerol (1-16:1, 2-18:1) [mitochondrial membrane] + 0.13537 prot_Q07560 [cytoplasm] -> 2 H+ [mitochondrial membrane] + CMP [mitochondrial membrane] + cardiolipin (1-16:1, 2-16:1, 3-16:1, 4-18:1) [mitochondrial membrane]. CL synthase (1-16:1, 2-16:1, 3-16:1, 4-18:1), mitochondrial membrane (No1), encoded by CRD1.
- CDP-diacylglycerol (1-18:0, 2-16:1) [mitochondrial membrane] + phosphatidylglycerol (1-16:1, 2-18:1) [mitochondrial membrane] + 0.13537 prot_Q07560 [cytoplasm] -> 2 H+ [mitochondrial membrane] + CMP [mitochondrial membrane] + cardiolipin (1-18:0, 2-16:1, 3-16:1, 4-18:1) [mitochondrial membrane]. CL synthase (1-18:0, 2-16:1, 3-16:1, 4-18:1), mitochondrial membrane (No1), encoded by CRD1.
- CDP-diacylglycerol (1-18:1, 2-16:1) [mitochondrial membrane] + phosphatidylglycerol (1-16:1, 2-18:1) [mitochondrial membrane] + 0.13537 prot_Q07560 [cytoplasm] -> 2 H+ [mitochondrial membrane] + CMP [mitochondrial membrane] + cardiolipin (1-18:1, 2-16:1, 3-16:1, 4-18:1) [mitochondrial membrane]. CL synthase (1-18:1, 2-16:1, 3-16:1, 4-18:1), mitochondrial membrane (No1), encoded by CRD1.
- CDP-diacylglycerol (1-16:0, 2-18:1) [mitochondrial membrane] + phosphatidylglycerol (1-16:1, 2-18:1) [mitochondrial membrane] + 0.13537 prot_Q07560 [cytoplasm] -> 2 H+ [mitochondrial membrane] + CMP [mitochondrial membrane] + cardiolipin (1-16:0, 2-18:1, 3-16:1, 4-18:1) [mitochondrial membrane]. CL synthase (1-16:0, 2-18:1, 3-16:1, 4-18:1), mitochondrial membrane (No1), encoded by CRD1.
- CDP-diacylglycerol (1-16:1, 2-18:1) [mitochondrial membrane] + phosphatidylglycerol (1-16:1, 2-18:1) [mitochondrial membrane] + 0.13537 prot_Q07560 [cytoplasm] -> 2 H+ [mitochondrial membrane] + CMP [mitochondrial membrane] + cardiolipin (1-16:1, 2-18:1, 3-16:1, 4-18:1) [mitochondrial membrane]. CL synthase (1-16:1, 2-18:1, 3-16:1, 4-18:1), mitochondrial membrane (No1), encoded by CRD1.
- H2O [mitochondrial membrane] + phosphatidylglycerol (1-16:1, 2-18:1) [mitochondrial membrane] + 1.3228e-05 prot_Q08959 [cytoplasm] -> 2 H+ [mitochondrial membrane] + glycerol 3-phosphate [mitochondrial membrane] + diglyceride (1-16:1, 2-18:1) [mitochondrial membrane]. PG phospholipase C (1-16:1, 2-18:1), mitochondrial membrane (No1), encoded by PGC1.
- diphosphate [mitochondrial membrane] + CDP-diacylglycerol (1-16:0, 2-16:1) [mitochondrial membrane] + 3.1141e-05 prot_P38221 [cytoplasm] -> phosphatidate (1-16:0, 2-16:1) [mitochondrial membrane] + CTP [mitochondrial membrane] + H+ [mitochondrial membrane]. CDP-diacylglycerol synthase (1-16:0, 2-16:1), mitochondrial membrane (reversible) (No1), encoded by CDS1.
- CTP [mitochondrial membrane] + H+ [mitochondrial membrane] + phosphatidate (1-16:1, 2-16:1) [mitochondrial membrane] + 3.1141e-05 prot_P38221 [cytoplasm] -> diphosphate [mitochondrial membrane] + CDP-diacylglycerol (1-16:1, 2-16:1) [mitochondrial membrane]. CDP-diacylglycerol synthase (1-16:1, 2-16:1), mitochondrial membrane (No1), encoded by CDS1.
- diphosphate [mitochondrial membrane] + CDP-diacylglycerol (1-16:1, 2-16:1) [mitochondrial membrane] + 3.1141e-05 prot_P38221 [cytoplasm] -> CTP [mitochondrial membrane] + H+ [mitochondrial membrane] + phosphatidate (1-16:1, 2-16:1) [mitochondrial membrane]. CDP-diacylglycerol synthase (1-16:1, 2-16:1), mitochondrial membrane (reversible) (No1), encoded by CDS1.
- CTP [mitochondrial membrane] + H+ [mitochondrial membrane] + phosphatidate (1-18:0, 2-16:1) [mitochondrial membrane] + 3.1141e-05 prot_P38221 [cytoplasm] -> diphosphate [mitochondrial membrane] + CDP-diacylglycerol (1-18:0, 2-16:1) [mitochondrial membrane]. CDP-diacylglycerol synthase (1-18:0, 2-16:1), mitochondrial membrane (No1), encoded by CDS1.
- diphosphate [mitochondrial membrane] + CDP-diacylglycerol (1-18:0, 2-16:1) [mitochondrial membrane] + 3.1141e-05 prot_P38221 [cytoplasm] -> CTP [mitochondrial membrane] + H+ [mitochondrial membrane] + phosphatidate (1-18:0, 2-16:1) [mitochondrial membrane]. CDP-diacylglycerol synthase (1-18:0, 2-16:1), mitochondrial membrane (reversible) (No1), encoded by CDS1.
- CTP [mitochondrial membrane] + H+ [mitochondrial membrane] + phosphatidate (1-18:1, 2-16:1) [mitochondrial membrane] + 3.1141e-05 prot_P38221 [cytoplasm] -> diphosphate [mitochondrial membrane] + CDP-diacylglycerol (1-18:1, 2-16:1) [mitochondrial membrane]. CDP-diacylglycerol synthase (1-18:1, 2-16:1), mitochondrial membrane (No1), encoded by CDS1.
- diphosphate [mitochondrial membrane] + CDP-diacylglycerol (1-18:1, 2-16:1) [mitochondrial membrane] + 3.1141e-05 prot_P38221 [cytoplasm] -> CTP [mitochondrial membrane] + H+ [mitochondrial membrane] + phosphatidate (1-18:1, 2-16:1) [mitochondrial membrane]. CDP-diacylglycerol synthase (1-18:1, 2-16:1), mitochondrial membrane (reversible) (No1), encoded by CDS1.
- CTP [mitochondrial membrane] + H+ [mitochondrial membrane] + phosphatidate (1-16:0, 2-18:1) [mitochondrial membrane] + 3.1141e-05 prot_P38221 [cytoplasm] -> diphosphate [mitochondrial membrane] + CDP-diacylglycerol (1-16:0, 2-18:1) [mitochondrial membrane]. CDP-diacylglycerol synthase (1-16:0, 2-18:1), mitochondrial membrane (No1), encoded by CDS1.
- diphosphate [mitochondrial membrane] + CDP-diacylglycerol (1-16:0, 2-18:1) [mitochondrial membrane] + 3.1141e-05 prot_P38221 [cytoplasm] -> CTP [mitochondrial membrane] + H+ [mitochondrial membrane] + phosphatidate (1-16:0, 2-18:1) [mitochondrial membrane]. CDP-diacylglycerol synthase (1-16:0, 2-18:1), mitochondrial membrane (reversible) (No1), encoded by CDS1.
- CTP [mitochondrial membrane] + H+ [mitochondrial membrane] + phosphatidate (1-16:1, 2-18:1) [mitochondrial membrane] + 3.1141e-05 prot_P38221 [cytoplasm] -> diphosphate [mitochondrial membrane] + CDP-diacylglycerol (1-16:1, 2-18:1) [mitochondrial membrane]. CDP-diacylglycerol synthase (1-16:1, 2-18:1), mitochondrial membrane (No1), encoded by CDS1.
- diphosphate [mitochondrial membrane] + CDP-diacylglycerol (1-16:1, 2-18:1) [mitochondrial membrane] + 3.1141e-05 prot_P38221 [cytoplasm] -> CTP [mitochondrial membrane] + H+ [mitochondrial membrane] + phosphatidate (1-16:1, 2-18:1) [mitochondrial membrane]. CDP-diacylglycerol synthase (1-16:1, 2-18:1), mitochondrial membrane (reversible) (No1), encoded by CDS1.